methylerythritol phosphate pathway I

Organism: Solanum pennellii
Source: SpennelliiCyc enzyme list, placed on PMN pathways by enzyme name (computationally predicted pathway/genome database)

Identifier: NONMEVIPP-PWY
Synonyms: nonmevalonate isopentenyl diphosphate biosynthesis; methylerythritol phosphate degradation; MEP degradation; deoxyxylulose phosphate pathway; DOXP pathway; Rohmer pathway; isopentenyl diphosphate biosynthesis -- mevalonate-independent; nonmevalonate isoprenoid pathway; MEP pathway
Pathway class: Methylerythritol Phosphate Pathways
Part of: superpathway of geranylgeranyl diphosphate biosynthesis II (via MEP)
Linked pathways: 3-methylbut-3-en-1-yl diphosphate -> geranyl diphosphate biosynthesis -> Polyprenyl Biosynthesis; prenyl diphosphate -> geranyl diphosphate biosynthesis; D-glyceraldehyde 3-phosphate -> Glycolysis; pyruvate -> Glycolysis
Evidence in the reference record: experimental

Summary (from the reference record of this pathway):
General Information: The biosynthesis of isopentenyl diphosphate (IPP) occurs via two distinct routes: the mevalonate pathway I (MVA pathway) and the methylerythritol phosphate pathway I (MEP pathway, this pathway). In the former, IPP is synthesized from the condensation of three acetyl-CoA molecules; in contrast, in the MEP pathway IPP is synthesized via the condensation of pyruvate and D-glyceraldehyde 3-phosphate. For many years, the MVA pathway was considered to be the sole source of IPP in all living organisms, however, several inconsistencies led to the discovery of the MEP pathway in bacteria and plants. In plants the MVA pathway is located in the cytosol whilst the MEP pathway is found in plastids. In addition to the plastids of plants, the MEP pathway is present in many bacteria. However, it is not present in mammals.

Reactions in order:
1. H+ + pyruvate + D-glyceraldehyde 3-phosphate => 1-deoxy-D-xylulose 5-phosphate + CO2 (EC 2.2.1.7; DXS-RXN)
   enzyme: 1-deoxy-D-xylulose-5-phosphate synthase, encoded by Sopen08g020910, Sopen01g029840, Sopen11g005620
2. 1-deoxy-D-xylulose 5-phosphate + NADPH + H+ => 2-C-methyl-D-erythritol 4-phosphate + NADP+ (EC 1.1.1.267; DXPREDISOM-RXN)
   enzyme: 1-deoxy-D-xylulose 5-phosphate reductoisomerase, encoded by Sopen03g033440, Sopen11g005620
3. H+ + 2-C-methyl-D-erythritol 4-phosphate + CTP => 4-(cytidine 5'-diphospho)-2-C-methyl-D-erythritol + diphosphate (EC 2.7.7.60; 2.7.7.60-RXN)
   enzyme: 2-C-methyl-D-erythritol 4-phosphate cytidylyltransferase, encoded by Sopen01g045220
4. 4-(cytidine 5'-diphospho)-2-C-methyl-D-erythritol + ATP => H+ + 2-phospho-4-(cytidine 5'-diphospho)-2-C-methyl-D-erythritol + ADP (EC 2.7.1.148; 2.7.1.148-RXN)
   enzyme: 4-(cytidine 5'-diphospho)-2-C-methyl-D-erythritol kinase, encoded by Sopen01g004500
5. 2-phospho-4-(cytidine 5'-diphospho)-2-C-methyl-D-erythritol => 2-C-methyl-D-erythritol-2,4-cyclodiphosphate + CMP (EC 4.6.1.12; RXN0-302)
   enzyme: 2-C-methyl-D-erythritol 2,4-cyclodiphosphate synthase, encoded by Sopen08g029880
6. 2-C-methyl-D-erythritol-2,4-cyclodiphosphate + a reduced flavodoxin => (E)-4-hydroxy-3-methylbut-2-en-1-yl diphosphate + an oxidized flavodoxin + H2O + H+ (EC 1.17.7.3; RXN-15878)
   no enzyme is linked to this step in the database
7. (E)-4-hydroxy-3-methylbut-2-en-1-yl diphosphate + 2 reduced ferredoxin [iron-sulfur] cluster + 2 H+ => 3-methylbut-3-en-1-yl diphosphate + 2 oxidized ferredoxin [iron-sulfur] cluster + H2O (EC 1.17.7.4; ISPH2-RXN)
   enzyme: isopentenyl-diphosphate:NAD(P)+ oxidoreductase, encoded by Sopen01g051490
8. 3-methylbut-3-en-1-yl diphosphate <=> prenyl diphosphate (EC 5.3.3.2; IPPISOM-RXN)
   enzyme: isopentenyl-diphosphate Delta-isomerase, encoded by Sopen08g024020, Sopen04g025300, Sopen05g034170
9. (E)-4-hydroxy-3-methylbut-2-en-1-yl diphosphate + 2 reduced ferredoxin [iron-sulfur] cluster + 2 H+ => prenyl diphosphate + 2 oxidized ferredoxin [iron-sulfur] cluster + H2O (EC 1.17.7.4; RXN0-884)
   enzyme: dimethylallyl-diphosphate:NAD(P)+ oxidoreductase, encoded by Sopen01g051490
   follows step 6

Genes (11): Sopen08g020910, Sopen01g029840, Sopen11g005620, Sopen03g033440, Sopen01g045220, Sopen01g004500, Sopen08g029880, Sopen01g051490, Sopen08g024020, Sopen04g025300, Sopen05g034170
